Hydrogen sulfide biosynthesis in Hyphomonas jannaschiana VP2

Class: Sulfur metabolism. Proteins placed by automatic annotation (unreviewed entries).

Sub-pathway: sulfite from sulfate
Step 1 of 3: sulfate adenylyltransferase (EC 2.7.7.4). Genes: cysD (HJA_08117, A0A059FF67)
  sulfate + ATP + H(+) = adenosine 5'-phosphosulfate + diphosphate [RHEA:18133]
Step 1 of 3: sulfate adenylyltransferase (EC 2.7.7.4); adenylyl-sulfate kinase (EC 2.7.1.25). Genes: cysC (HJA_08112, A0A059FFC6)
  sulfate + ATP + H(+) = adenosine 5'-phosphosulfate + diphosphate [RHEA:18133]
  adenosine 5'-phosphosulfate + ATP = 3'-phosphoadenylyl sulfate + ADP + H(+) [RHEA:24152]

Sub-pathway: hydrogen sulfide from sulfite (NADPH route)
Step 1 of 1: assimilatory sulfite reductase (NADPH) (EC 1.8.1.2). Genes: HJA_04066 (A0A059FIB3), cysI (HJA_04061, A0A059FIP7)
  hydrogen sulfide + 3 NADP(+) + 3 H2O = sulfite + 3 NADPH + 4 H(+) [RHEA:13801]
